1-deoxy-D-xylulose 5-phosphate biosynthesis in Fluviibacter phosphoraccumulans

Class: Metabolic intermediate biosynthesis. Proteins placed by automatic annotation (unreviewed entries).

Sub-pathway: 1-deoxy-D-xylulose 5-phosphate from D-glyceraldehyde 3-phosphate and pyruvate
Step 1 of 1: 1-deoxy-D-xylulose-5-phosphate synthase (EC 2.2.1.7). Genes: dxs (ICHIAU1_09970, A0A679I3R8)
  D-glyceraldehyde 3-phosphate + pyruvate + H(+) = 1-deoxy-D-xylulose 5-phosphate + CO2 [RHEA:12605]
